Thyroid hormone biosynthesis in Sphenodon punctatus

Class: Hormone biosynthesis. Proteins placed by automatic annotation (unreviewed entries).

Member: iodide peroxidase (EC 1.11.1.8). Genes: ENSSPUG00000017256.1 (A0A8D0LBD1)
  2 iodide + H2O2 + 2 H(+) = diiodine + 2 H2O [RHEA:23336]
  [thyroglobulin]-L-tyrosine + iodide + H2O2 + H(+) = [thyroglobulin]-3-iodo-L-tyrosine + 2 H2O [RHEA:48956]
  2 [thyroglobulin]-3,5-diiodo-L-tyrosine + H2O2 = [thyroglobulin]-L-thyroxine + [thyroglobulin]-dehydroalanine + 2 H2O [RHEA:48964]
  [thyroglobulin]-3-iodo-L-tyrosine + [thyroglobulin]-3,5-diiodo-L-tyrosine + H2O2 = [thyroglobulin]-3,3',5-triiodo-L-thyronine + [thyroglobulin]-dehydroalanine + 2 H2O [RHEA:48968]
  [thyroglobulin]-3-iodo-L-tyrosine + iodide + H2O2 + H(+) = [thyroglobulin]-3,5-diiodo-L-tyrosine + 2 H2O [RHEA:48960]
